One subsystem of Path2Models BMID000000140610, a genome-scale metabolic model of Schizophyllum commune (strain H4-8 / FGSC 9210): 1 reaction and 2 genes.
The model assigns no subsystems; reactions are grouped by the KEGG pathway of their KEGG reaction, so a group may be only a fragment of its pathway. Arrows are two-way because the pipeline did not curate directions.

reaction | equation | compartment | EC | gene rule | PMID
ATP:D-glucose 6-phosphotransferase | H(+) + beta-D-glucose 6-phosphate(2-) + ADP <-> ATP + D-glucopyranose | intracellular | 2.7.1.1, 2.7.1.2 | SCHCODRAFT_02624360 [SCHCODRAFT_72484] or SCHCODRAFT_02616310 [SCHCODRAFT_81799] | -

Subsystem: Butirosin and neomycin biosynthesis